Organism: Pseudomonas baltica. Proteins placed by automatic annotation (unreviewed entries).

Member: carnitine 3-dehydrogenase (EC 1.1.1.108). Genes: H7993_14290 (A0A7X1KUI9)
  carnitine + NAD(+) = 3-dehydrocarnitine + NADH + H(+) [RHEA:19265]

Pathway: carnitine metabolism (amine and polyamine metabolism) in Pseudomonas baltica.
